Beta-alanine metabolism in Lachnospiraceae nov ERR1022274
Subsystem of AGORA2 Lachnospiraceae nov ERR1022274, a genome-scale metabolic model of Lachnospiraceae nov ERR1022274, version 2.01. It holds 3 reactions and 1 gene.
Reactions are grouped by the subsystem they have in other AGORA2 strains.

1. Aminobutyraldehyde Dehydrogenase, EC 1.2.1.-, 1.2.1.19, 1.2.1.3
   4-Aminobutanal + Water + Nicotinamide adenine dinucleotide → 4-Aminobutanoate + 2 proton + Nicotinamide adenine dinucleotide - reduced  (cytoplasm)
   Genes: ERR1022274.contigs.RAST.CDS.2412
   Rhea 19108; KEGG R02549; MetaNetX MNXR95191

2. 4-Aminobutyraldehyde:nad[c]+ oxidoreductase, EC 1.2.1.3
   4-Aminobutanal + Water + Nicotinamide adenine dinucleotide phosphate ⇌ 4-Aminobutanoate + 2 proton + Nicotinamide adenine dinucleotide phosphate - reduced  (cytoplasm)
   Genes: ERR1022274.contigs.RAST.CDS.2412
   MetaNetX MNXR14923

3. Beta-Aminopropion Aldehyde:NAD+ Oxidoreductase
   beta-Aminopropion aldehyde + Water + Nicotinamide adenine dinucleotide → beta-alanine + 2 proton + Nicotinamide adenine dinucleotide - reduced  (cytoplasm)
   Genes: ERR1022274.contigs.RAST.CDS.2412
   MetaNetX MNXR95891